Histidine metabolism - Martelella lutilitoris
KEGG pathway mlut00340
Organism: Martelella lutilitoris (Prokaryotes > Bacteria > Alphaproteobacteria > Martelella)
The steps and any description are KEGG's general ones. This genome's genes are matched to them by orthology.
Class: Metabolism > Amino acid metabolism

[Histidine biosynthesis, PRPP => histidine (module M00026, complete in this genome)]
Step 1: 5-Phospho-alpha-D-ribose 1-diphosphate <=> 1-(5-Phospho-D-ribosyl)-ATP. 1-(5-Phospho-D-ribosyl)-ATP + Diphosphate <=> ATP + 5-Phospho-alpha-D-ribose 1-diphosphate (R01071, EC 2.4.2.17). Catalysed by ATP phosphoribosyltransferase: JET14_14075; ATP phosphoribosyltransferase regulatory subunit: JET14_14080.
Step 2: 1-(5-Phospho-D-ribosyl)-ATP => Phosphoribosyl-AMP. 1-(5-Phospho-D-ribosyl)-ATP + H2O <=> Phosphoribosyl-AMP + Diphosphate (R04035, EC 3.6.1.31). Catalysed by phosphoribosyl-ATP pyrophosphohydrolase: JET14_20505.
Step 3: Phosphoribosyl-AMP => 5-(5-Phospho-D-ribosylaminoformimino)-1-(5-phosphoribosyl)-imidazole-4-carboxamide. Phosphoribosyl-AMP + H2O <=> 5-(5-Phospho-D-ribosylaminoformimino)-1-(5-phosphoribosyl)-imidazole-4-carboxamide (R04037, EC 3.5.4.19). Catalysed by phosphoribosyl-AMP cyclohydrolase: hisI (JET14_14835).
Step 4: 5-(5-Phospho-D-ribosylaminoformimino)-1-(5-phosphoribosyl)-imidazole-4-carboxamide <=> N-(5'-Phospho-D-1'-ribulosylformimino)-5-amino-1-(5''-phospho-D-ribosyl)-4-imidazolecarboxamide (R04640, EC 5.3.1.16). Catalysed by phosphoribosylformimino-5-aminoimidazole carboxamide ribotide isomerase: hisA (JET14_20515).
Step 5: N-(5'-Phospho-D-1'-ribulosylformimino)-5-amino-1-(5''-phospho-D-ribosyl)-4-imidazolecarboxamide => D-erythro-1-(Imidazol-4-yl)glycerol 3-phosphate. N-(5'-Phospho-D-1'-ribulosylformimino)-5-amino-1-(5''-phospho-D-ribosyl)-4-imidazolecarboxamide + L-Glutamine <=> D-erythro-1-(Imidazol-4-yl)glycerol 3-phosphate + 1-(5'-Phosphoribosyl)-5-amino-4-imidazolecarboxamide + L-Glutamate (R04558, EC 4.3.2.10). Catalysed by imidazole glycerol-phosphate synthase subunit HisF: hisF (JET14_20510); imidazole glycerol-phosphate synthase subunit HisH: hisH (JET14_20530).
Step 6: D-erythro-1-(Imidazol-4-yl)glycerol 3-phosphate => 3-(Imidazol-4-yl)-2-oxopropyl phosphate. D-erythro-1-(Imidazol-4-yl)glycerol 3-phosphate <=> 3-(Imidazol-4-yl)-2-oxopropyl phosphate + H2O (R03457, EC 4.2.1.19). Catalysed by imidazoleglycerol-phosphate dehydratase: hisB (JET14_20540).
Step 7: 3-(Imidazol-4-yl)-2-oxopropyl phosphate <=> L-Histidinol phosphate. L-Histidinol phosphate + 2-Oxoglutarate <=> 3-(Imidazol-4-yl)-2-oxopropyl phosphate + L-Glutamate (R03243, EC 2.6.1.9). Catalysed by histidinol-phosphate aminotransferase: JET14_02500, JET14_12705.
Step 8: L-Histidinol phosphate => L-Histidinol. L-Histidinol phosphate + H2O <=> L-Histidinol + Orthophosphate (R03013, EC 3.1.3.15). Catalysed by histidinol-phosphatase: hisN (JET14_03970).
Step 9: L-Histidinol => L-Histidinal. L-Histidinol + NAD+ <=> L-Histidinal + NADH + H+ (R03012, EC 1.1.1.23). Catalysed by histidinol dehydrogenase: hisD (JET14_02320).
Step 10: L-Histidinal => L-Histidine. L-Histidinal + H2O + NAD+ <=> L-Histidine + NADH + H+ (R01163, EC 1.1.1.23). Catalysed by histidinol dehydrogenase: hisD.

[Histidine degradation, histidine => N-formiminoglutamate => glutamate (module M00045, complete in this genome)]
Step 1: L-Histidine => Urocanate. L-Histidine <=> Urocanate + Ammonia (R01168, EC 4.3.1.3). Catalysed by histidine ammonia-lyase: hutH (JET14_01755), JET14_20205.
Step 2: Urocanate => 4-Imidazolone-5-propanoate. 4-Imidazolone-5-propanoate <=> Urocanate + H2O (R02914, EC 4.2.1.49). Catalysed by urocanate hydratase: JET14_01765, JET14_20165.
Step 3: 4-Imidazolone-5-propanoate => N-Formimino-L-glutamate. 4-Imidazolone-5-propanoate + H2O <=> N-Formimino-L-glutamate (R02288, EC 3.5.2.7). Catalysed by imidazolonepropionase: JET14_01750.
Step 4: N-Formimino-L-glutamate => N-Formyl-L-glutamate. N-Formimino-L-glutamate + H2O <=> N-Formyl-L-glutamate + Ammonia (R02286, EC 3.5.3.13). Catalysed by formimidoylglutamate deiminase: JET14_01745.
Step 5: N-Formyl-L-glutamate => L-Glutamate. N-Formyl-L-glutamate + H2O <=> Formate + L-Glutamate (R00525, EC 3.5.1.68). Catalysed by N-formylglutamate deformylase: hutG (JET14_01760).

[Further reactions]
- Imidazole-4-acetaldehyde => Imidazole-4-acetate. Imidazole-4-acetaldehyde + NAD+ + H2O <=> Imidazole-4-acetate + NADH + H+ (R04065, EC 1.2.1.3). Catalysed by aldehyde dehydrogenase (NAD+): JET14_04380, JET14_16085, JET14_08105.

[Modules complete in this genome]
- Histidine biosynthesis, PRPP => histidine (M00026)
- Histidine degradation, histidine => N-formiminoglutamate => glutamate (M00045)
